Nitrate reduction (denitrification) in Kiloniella litopenaei

Class: Nitrogen metabolism. Proteins placed by automatic annotation (unreviewed entries).

Sub-pathway: dinitrogen from nitrate
Step 2 of 4: nitrite reductase (NO-forming) (EC 1.7.2.1). Genes: WH95_02545 (A0A0M2RE01)
  nitric oxide + Fe(III)-[cytochrome c] + H2O = Fe(II)-[cytochrome c] + nitrite + 2 H(+) [RHEA:15233]
Step 4 of 4: nitrous-oxide reductase (EC 1.7.2.4). Genes: nosZ (WH95_10480, A0A0M2R5A7)
  N2 + 2 Fe(III)-[cytochrome c] + H2O = nitrous oxide + 2 Fe(II)-[cytochrome c] + 2 H(+) [RHEA:43108]
